Pyruvate metabolism in Bacteroides vulgatus (metagenomic species pangenome msp_0069)
Subsystem of Gut microbiome atlas model msp_0069, a genome-scale metabolic model of Bacteroides vulgatus (metagenomic species pangenome msp_0069). It holds 15 reactions.
The model file names no subsystems; reactions are grouped by the subsystem or pathway that their identifiers have in BiGG, VMH, KEGG or MetaCyc, so a group may be only a fragment of its pathway.

- PPi + AMP + Phosphoenolpyruvate → ATP + Phosphate + Pyruvate + H+ in the cytosol. ATP:pyruvate,orthophosphate phosphotransferase (EC 2.7.9.1), no gene assigned.
- CoA + Pyruvate → Acetyl-CoA + Formate in the cytosol. Acetyl-CoA:formate C-acetyltransferase (EC 2.3.1.54), no gene assigned.
- H2O + Acetyl-CoA → CoA + Acetate + H+ in the cytosol. Acetyl-CoA hydrolase (EC 3.1.2.1), no gene assigned.
- NAD + L-Malate ⇌ NADH + CO2 + Pyruvate in the cytosol. (S)-Malate:NADP+ oxidoreductase(oxaloacetate-decarboxylating) (EC 1.1.1.38, 1.1.1.39, 1.1.1.40, 4.1.1.3), no gene assigned.
- NADP + L-Malate ⇌ NADPH + CO2 + Pyruvate in the cytosol. (S)-Malate:NADP+ oxidoreductase(oxaloacetate-decarboxylating) (EC 1.1.1.38, 1.1.1.39, 1.1.1.40, 4.1.1.3), no gene assigned.
- NADH + Pyruvate + H+ → NAD + D-Lactate in the cytosol. (R)-Lactate:NAD+ oxidoreductase (EC 1.1.1.28), no gene assigned.
- Oxaloacetate + H+ → CO2 + Pyruvate in the cytosol. Oxaloacetate carboxy-lyase (EC 4.1.1.3), no gene assigned.
- CoA + Acetyl adenylate → AMP + Acetyl-CoA in the cytosol. Acetyl adenylate:CoA ligase (AMP-forming) (EC 6.2.1.1), no gene assigned.
- PPi + Acetyl adenylate → ATP + Acetate + H+ in the cytosol. Acetate:CoA ligase (AMP-forming) (EC 6.2.1.1), no gene assigned.
- H2O + Acetylphosphate → Phosphate + Acetate + 2 H+ in the cytosol. Acetyl phosphate phosphohydrolase (EC 3.6.1.7), no gene assigned.
- H2O + NAD + L-Lactaldehyde → NADH + 2 H+ + L-Lactate in the cytosol. (S)-lactaldehyde:NAD+ oxidoreductase (EC 1.2.1.21, 1.2.1.22), no gene assigned.
- H2O + (R)-S-Lactoylglutathione → GSH + H+ + D-Lactate in the cytosol. S-(2-Hydroxyacyl)glutathione hydrolase (EC 3.1.2.6), no gene assigned.
- Phosphoenolpyruvate + NDP → Pyruvate + NTP in the cytosol. NTP:pyruvate O2-phosphotransferase (EC 2.7.1.40), no gene assigned.
- (R)-S-Lactoylglutathione → GSH + 2-Oxopropanal in the cytosol. (R)-S-Lactoylglutathione methylglyoxal-lyase (isomerizing) (EC 4.4.1.5), no gene assigned.
- H2O + NAD + 2-Oxopropanal → NADH + Pyruvate + 2 H+ in the cytosol. Pyruvaldehyde:NAD+ oxidoreductase (EC 1.2.1.22, 1.2.1.23), no gene assigned.